Peptidoglycan recycling in Rouxiella badensis

Class: Cell wall biogenesis. Proteins placed by automatic annotation (unreviewed entries).

Member: anhydro-N-acetylmuramic acid kinase (EC 2.7.1.170). Genes: anmK (BS640_12350, A0A1X0WEJ3)
  1,6-anhydro-N-acetyl-beta-muramate + ATP + H2O = N-acetyl-D-muramate 6-phosphate + ADP + H(+) [RHEA:24952]
Member: N-acetylmuramic acid 6-phosphate etherase (EC 4.2.1.126). Genes: murQ (BS640_04175, A0A1X0WJK3)
  N-acetyl-D-muramate 6-phosphate + H2O = N-acetyl-D-glucosamine 6-phosphate + (R)-lactate [RHEA:26410]
Member: UDP-N-acetylmuramate L-alanyl-gamma-D-glutamyl-meso-2,6-diaminoheptanedioate ligase (EC 6.3.2.45). Genes: mpl (BS640_12935, A0A1X0WEB4)
  UDP-N-acetyl-alpha-D-muramate + L-alanyl-gamma-D-glutamyl-meso-2,6-diaminopimelate + ATP = UDP-N-acetyl-alpha-D-muramoyl-L-alanyl-gamma-D-glutamyl-meso-2,6-diaminopimelate + ADP + phosphate + H(+) [RHEA:29563]
Other members. Genes: nagZ (BS640_09175, A0A1X0WGA3)
